# Cell cycle organisation > mitosis and meiosis > sister chromatid separation > cohesin establishment > N-acetyltransferase cohesin cofactor (CTF7)

Organism: Oropetium thomaeum
Source: MapMan bin assignment (PLAZA 5.0)

Genes assigned to this bin (1):
- Ot_Chr6_g12010

Identifier: 13.3.4.3.3
Parent bin: Cell cycle organisation > mitosis and meiosis > sister chromatid separation > cohesin establishment
